Organism: Hyunsoonleella pacifica. Proteins placed by automatic annotation (unreviewed entries).

Sub-pathway: iminoaspartate from L-aspartate (oxidase route)
Step 1 of 1: L-aspartate oxidase (EC 1.4.3.16). Genes: nadB (EYD46_06705, A0A4V2JB47)
  L-aspartate + O2 = iminosuccinate + H2O2 [RHEA:25876]

Sub-pathway: quinolinate from L-kynurenine
Step 1 of 3: kynurenine 3-monooxygenase (EC 1.14.13.9). Genes: kmo (EYD46_10115, A0A4Q9FM51)
  L-kynurenine + NADPH + O2 + H(+) = 3-hydroxy-L-kynurenine + NADP(+) + H2O [RHEA:20545]
Step 2 of 3: kynureninase (EC 3.7.1.3). Genes: kynU (EYD46_10105, A0A4Q9FMP0)
  3-hydroxy-L-kynurenine + H2O = 3-hydroxyanthranilate + L-alanine + H(+) [RHEA:25143]
  L-kynurenine + H2O = anthranilate + L-alanine + H(+) [RHEA:16813]
Step 3 of 3: 3-hydroxyanthranilate 3,4-dioxygenase (EC 1.13.11.6). Genes: nbaC (EYD46_10130, A0A4V2JAX0)
  3-hydroxyanthranilate + O2 = (2Z,4Z)-2-amino-3-carboxymuconate 6-semialdehyde [RHEA:17953]

Sub-pathway: quinolinate from iminoaspartate
Step 1 of 1: quinolinate synthase (EC 2.5.1.72). Genes: nadA (EYD46_06700, A0A4Q9FQ31)
  iminosuccinate + dihydroxyacetone phosphate = quinolinate + phosphate + 2 H2O + H(+) [RHEA:25888]

Sub-pathway: nicotinate D-ribonucleotide from quinolinate
Step 1 of 1: nicotinate-nucleotide diphosphorylase (carboxylating) (EC 2.4.2.19). Genes: nadC (EYD46_16575, A0A4Q9FJJ0)
  nicotinate beta-D-ribonucleotide + CO2 + diphosphate = quinolinate + 5-phospho-alpha-D-ribose 1-diphosphate + 2 H(+) [RHEA:12733]

Sub-pathway: deamido-NAD(+) from nicotinate D-ribonucleotide
Step 1 of 1: nicotinate-nucleotide adenylyltransferase (EC 2.7.7.18). Genes: nadD (EYD46_07185, A0A4Q9FNH0)
  nicotinate beta-D-ribonucleotide + ATP + H(+) = deamido-NAD(+) + diphosphate [RHEA:22860]

Sub-pathway: NAD(+) from deamido-NAD(+) (ammonia route)
Step 1 of 1: NAD(+) synthase (EC 6.3.1.5). Genes: nadE (EYD46_14140, A0A4Q9FPT8)
  deamido-NAD(+) + NH4(+) + ATP = AMP + diphosphate + NAD(+) + H(+) [RHEA:21188]

Pathway: NAD(+) biosynthesis (cofactor biosynthesis) in Hyunsoonleella pacifica.
